Organism: Tripterygium wilfordii
Source: MapMan bin assignment (PLAZA 5.0)

Genes assigned to this bin (3):
- TWI14G0226
- TWI34G1171
- TWI59G1035

MapMan bin: Coenzyme metabolism > iron-sulfur cluster assembly machinery > plastidial SUF system > transfer phase > scaffold protein (NFU1/2/3)
Identifier: 7.11.1.2.2
Parent bin: Coenzyme metabolism > iron-sulfur cluster assembly machinery > plastidial SUF system > transfer phase
